Glycine, serine and threonine metabolism in Spirochaeta cellobiosiphila DSM 17781
Subsystem of EMBL GEMs Spirochaeta cellobiosiphila DSM 17781, a genome-scale metabolic model of Spirochaeta cellobiosiphila DSM 17781. It holds 3 reactions and 3 genes.
The model file names no subsystems; reactions are grouped by the subsystem or pathway that their identifiers have in BiGG, VMH, KEGG or MetaCyc, so a group may be only a fragment of its pathway.

1. Betaine-aldehyde dehydrogenase, EC 1.2.1.8
   Betaine aldehyde + H2O + Nicotinamide adenine dinucleotide => Glycine betaine + 2 H+ + Nicotinamide adenine dinucleotide - reduced  (cytosol)

2. Glycine-cleavage complex, EC 1.4.4.2
   Glycine + H+ + Lipoylprotein => CO2 + S Aminomethyldihydrolipoylprotein  (cytosol)
   Genes: WP_028973010.1 and WP_053228035.1

3. SER AL, EC 4.3.1.19
   L-Serine => H+ + Pyruvate + Ammonia  (cytosol)
   Genes: WP_028974051.1

Genes: WP_028973010.1, WP_053228035.1, WP_028974051.1